Organism: Candidatus Pantoea varia. Proteins placed by automatic annotation (unreviewed entries).

Sub-pathway: lipid IV(A) from (3R)-3-hydroxytetradecanoyl-[acyl-carrier-protein] and UDP-N-acetyl-alpha-D-glucosamine
Step 1 of 6: acyl-[acyl-carrier-protein]--UDP-N-acetylglucosamine O-acyltransferase (EC 2.3.1.129). Genes: lpxA (SAMN05428971_2693, A0A1I5DEL9)
  a (3R)-hydroxyacyl-[ACP] + UDP-N-acetyl-alpha-D-glucosamine = a UDP-3-O-[(3R)-3-hydroxyacyl]-N-acetyl-alpha-D-glucosamine + holo-[ACP] [RHEA:67812]
Step 2 of 6: UDP-3-O-acyl-N-acetylglucosamine deacetylase (EC 3.5.1.108). Genes: lpxC (SAMN05428971_2605, A0A1I5D5P7)
  a UDP-3-O-[(3R)-3-hydroxyacyl]-N-acetyl-alpha-D-glucosamine + H2O = a UDP-3-O-[(3R)-3-hydroxyacyl]-alpha-D-glucosamine + acetate [RHEA:67816]
Step 3 of 6: UDP-3-O-(3-hydroxymyristoyl)glucosamine N-acyltransferase (EC 2.3.1.191). Genes: lpxD (SAMN05428971_2691, A0A1I5DEF7)
  a UDP-3-O-[(3R)-3-hydroxyacyl]-alpha-D-glucosamine + a (3R)-hydroxyacyl-[ACP] = a UDP-2-N,3-O-bis[(3R)-3-hydroxyacyl]-alpha-D-glucosamine + holo-[ACP] + H(+) [RHEA:53836]
  UDP-3-O-[(3R)-3-hydroxytetradecanoyl]-alpha-D-glucosamine + (3R)-hydroxytetradecanoyl-[ACP] = UDP-2-N,3-O-bis[(3R)-3-hydroxytetradecanoyl]-alpha-D-glucosamine + holo-[ACP] + H(+) [RHEA:17817]
Step 4 of 6: UDP-2,3-diacylglucosamine diphosphatase (EC 3.6.1.54). Genes: lpxH (SAMN05428971_1987, A0A1I5ACF9)
  UDP-2-N,3-O-bis[(3R)-3-hydroxytetradecanoyl]-alpha-D-glucosamine + H2O = 2-N,3-O-bis[(3R)-3-hydroxytetradecanoyl]-alpha-D-glucosaminyl 1-phosphate + UMP + 2 H(+) [RHEA:25213]
Step 5 of 6: lipid-A-disaccharide synthase (EC 2.4.1.182). Genes: lpxB (SAMN05428971_2694, A0A1I5DEW3)
  a lipid X + a UDP-2-N,3-O-bis[(3R)-3-hydroxyacyl]-alpha-D-glucosamine = a lipid A disaccharide + UDP + H(+) [RHEA:67828]
  2-N,3-O-bis[(3R)-3-hydroxytetradecanoyl]-alpha-D-glucosaminyl 1-phosphate + UDP-2-N,3-O-bis[(3R)-3-hydroxytetradecanoyl]-alpha-D-glucosamine = lipid A disaccharide (E. coli) + UDP + H(+) [RHEA:22668]
Step 6 of 6: tetraacyldisaccharide 4'-kinase (EC 2.7.1.130). Genes: lpxK (SAMN05428971_1680, A0A1I4ZLU3)
  a lipid A disaccharide + ATP = a lipid IVA + ADP + H(+) [RHEA:67840]

Pathway: lipid IV(A) biosynthesis (glycolipid biosynthesis) in Candidatus Pantoea varia.
